Purine and Pyrimidine Biosynthesis in Urinacoccus massiliensis FC2
Subsystem of EMBL GEMs Urinacoccus massiliensis FC2, a genome-scale metabolic model of Urinacoccus massiliensis FC2. It holds 22 reactions and 21 genes.
The model file names no subsystems; reactions are grouped by the subsystem or pathway that their identifiers have in BiGG, VMH, KEGG or MetaCyc, so a group may be only a fragment of its pathway.

1. Adenylosuccinate synthase (ADSS), EC 6.3.4.4
   L-Aspartate + GTP + IMP => N6-(1,2-Dicarboxyethyl)-AMP + GDP + 2 H+ + Phosphate  (cytosol)
   Genes: WP_034440854.1

2. Adenylsuccinate lyase (ADSL1r), EC 4.3.2.2
   N6-(1,2-Dicarboxyethyl)-AMP <=> AMP + Fumarate  (cytosol)
   Genes: WP_072469869.1

3. Adenylosuccinate lyase (ADSL2r), EC 4.3.2.2
   (S)-2-[5-Amino-1-(5-phospho-D-ribosyl)imidazole-4-carboxamido]succinate <=> 5-Amino-1-(5-Phospho-D-ribosyl)imidazole-4-carboxamide + Fumarate  (cytosol)
   Genes: WP_072469869.1

4. Phosphoribosylaminoimidazolecarboxamide formyltransferase (AICART), EC 2.1.2.3
   10-Formyltetrahydrofolate + 5-Amino-1-(5-Phospho-D-ribosyl)imidazole-4-carboxamide <=> 5-Formamido-1-(5-phospho-D-ribosyl)imidazole-4-carboxamide + 5,6,7,8-Tetrahydrofolate  (cytosol)
   Genes: WP_072469871.1

5. IMP cyclohydrolase (IMPC), EC 3.5.4.10
   H2O + IMP <=> 5-Formamido-1-(5-phospho-D-ribosyl)imidazole-4-carboxamide  (cytosol)
   Genes: WP_072469871.1

6. Phosphoribosylglycinamide formyltransferase (GARFT), EC 2.1.2.2
   10-Formyltetrahydrofolate + N1-(5-Phospho-D-ribosyl)glycinamide <=> N2-Formyl-N1-(5-phospho-D-ribosyl)glycinamide + H+ + 5,6,7,8-Tetrahydrofolate  (cytosol)
   Genes: WP_072469872.1

7. Phosphoribosylformylglycinamidine synthase (PRFGS), EC 6.3.5.3
   ATP + N2-Formyl-N1-(5-phospho-D-ribosyl)glycinamide + L-Glutamine + H2O => ADP + 2-(Formamido)-N1-(5-phospho-D-ribosyl)acetamidine + L-Glutamate + H+ + Phosphate  (cytosol)
   Genes: WP_072469870.1

8. Phosphoribosylaminoimidazole synthase (PRAIS), EC 6.3.3.1
   ATP + 2-(Formamido)-N1-(5-phospho-D-ribosyl)acetamidine => ADP + 5-amino-1-(5-phospho-D-ribosyl)imidazole + 2 H+ + Phosphate  (cytosol)
   Genes: WP_072469873.1

9. Phosphoribosylaminoimidazole carboxylase (AIRC2), EC 6.3.4.18
   5-amino-1-(5-phospho-D-ribosyl)imidazole + ATP + Bicarbonate => 5-phosphoribosyl-5-carboxyaminoimidazole + ADP + H+ + Phosphate  (cytosol)
   Genes: WP_072469769.1

10. Phosphoribosylaminoimidazole carboxylase (mutase rxn) (AIRC3), EC 5.4.99.18
   5-amino-1-(5-phospho-D-ribosyl)imidazole-4-carboxylate <=> 5-phosphoribosyl-5-carboxyaminoimidazole  (cytosol)
   Genes: WP_034439563.1 or WP_072469769.1

11. Aspartate carbamoyltransferase (ASPCT), EC 2.1.3.2
   L-Aspartate + Carbamoyl phosphate => N-Carbamoyl-L-aspartate + H+ + Phosphate  (cytosol)
   Genes: WP_034438819.1 and WP_072469556.1

12. Dihydroorotase (DHORTS), EC 3.5.2.3
   (S)-Dihydroorotate + H2O <=> N-Carbamoyl-L-aspartate + H+  (cytosol)
   Genes: WP_083553298.1

13. CTP synthase (glutamine) (CTPS2), EC 6.3.4.2
   ATP + L-Glutamine + H2O + UTP => ADP + CTP + L-Glutamate + 2 H+ + Phosphate  (cytosol)
   Genes: WP_072469930.1

14. Dihydroorotic acid (menaquinone-8) (DHORD5)
   (S)-Dihydroorotate + Menaquinone 8 => Menaquinol 8 + Orotate  (cytosol)
   Genes: WP_072469554.1 and WP_072469555.1

15. Orotate phosphoribosyltransferase (ORPT), EC 2.4.2.10
   Orotidine 5'-phosphate + Diphosphate <=> Orotate + 5-Phospho-alpha-D-ribose 1-diphosphate  (cytosol)
   Genes: WP_034440923.1

16. Glutamine phosphoribosyldiphosphate amidotransferase (GLUPRT), EC 2.4.2.14
   L-Glutamine + H2O + 5-Phospho-alpha-D-ribose 1-diphosphate => L-Glutamate + Diphosphate + 5-Phospho-beta-D-ribosylamine  (cytosol)
   Genes: WP_072469874.1

17. Phosphoribosylglycinamide synthase (PRAGSr), EC 6.3.4.13
   ATP + Glycine + 5-Phospho-beta-D-ribosylamine <=> ADP + N1-(5-Phospho-D-ribosyl)glycinamide + H+ + Phosphate  (cytosol)

18. IMP dehydrogenase (IMPD), EC 1.1.1.205
   H2O + IMP + NAD+ => H+ + NADH + Xanthosine 5'-phosphate  (cytosol)
   Genes: WP_072469412.1

19. GMP synthase (GMPS2), EC 6.3.5.2
   ATP + L-Glutamine + H2O + Xanthosine 5'-phosphate => AMP + L-Glutamate + GMP + 2 H+ + Diphosphate  (cytosol)
   Genes: WP_072470226.1

20. Guanylate kinase  GMPdATP (GK2), EC 2.7.4.8
   DATP + GMP <=> DADP + GDP  (cytosol)
   Genes: WP_034439575.1

21. Orotidine-5'-phosphate decarboxylase (OMPDC), EC 4.1.1.23
   H+ + Orotidine 5'-phosphate => CO2 + UMP  (cytosol)
   Genes: WP_072469831.1

22. Phosphoribosylaminoimidazolesuccinocarboxamide synthase (PRASCSi), EC 6.3.2.6
   5-amino-1-(5-phospho-D-ribosyl)imidazole-4-carboxylate + L-Aspartate + ATP => (S)-2-[5-Amino-1-(5-phospho-D-ribosyl)imidazole-4-carboxamido]succinate + ADP + H+ + Phosphate  (cytosol)
   Genes: WP_072469875.1